One subsystem of Gut microbiome atlas model msp_0056, a genome-scale metabolic model of unclassified Lachnoclostridium (metagenomic species pangenome msp_0056): 13 reactions.
The model file names no subsystems; reactions are grouped by the subsystem or pathway that their identifiers have in BiGG, VMH, KEGG or MetaCyc, so a group may be only a fragment of its pathway.

- NADH + CO2 + 2-Oxobutyrate <-> NAD + D-erythro-3-Methylmalate in the cytosol. rxn00735 (EC 1.1.1.85), no gene assigned.
- H2O + Citraconate <-> D-erythro-3-Methylmalate in the cytosol. rxn02751, no gene assigned.
- H2O + Acetyl-CoA + 3-Methyl-2-oxobutanoate -> CoA + H+ + 2-Isopropylmalate in the cytosol. 3-Carboxy-3-hydroxy-4-methylpentanoate 3-methyl-2-oxobutanoate-lyase (EC 2.3.3.13, 4.1.3.12), no gene assigned.
- 2-Isopropylmalate <-> H2O + 2-Isopropylmaleate in the cytosol. 2-Isopropylmalate hydro-lyase (EC 4.2.1.33), no gene assigned.
- 3-Isopropylmalate <-> H2O + 2-Isopropylmaleate in the cytosol. 3-Isopropylmalate hydro-lyase (EC 4.2.1.33), no gene assigned.
- NAD + 3-Isopropylmalate <-> NADH + H+ + 2-isopropyl-3-oxosuccinate in the cytosol. 3-Isopropylmalate:NAD+ oxidoreductase (EC 1.1.1.85), no gene assigned.
- NADPH + H+ + 2-Oxo-3-hydroxyisovalerate -> NADP + 2,3-Dihydroxy-isovalerate in the cytosol. (R)-2,3-Dihydroxy-3-methylbutanoate:NADP+ oxidoreductase (EC 1.1.1.86), no gene assigned.
- H2O + Pyruvate + Acetyl-CoA -> CoA + H+ + D-Citramalate in the cytosol. rxn05109 (EC 2.3.3.-, 2.3.1.182), no gene assigned.
- D-Citramalate <-> H2O + Citraconate in the cytosol. (R)-2-Methylmalate hydro-lyase (EC 4.2.1.35), no gene assigned.
- Pyruvate + H+ + 2-Oxobutyrate -> CO2 + 2-Aceto-2-hydroxybutanoate in the cytosol. 2-aceto-2-hydroxybutanoate synthase (EC 4.1.3.18), no gene assigned.
- 2-Aceto-2-hydroxybutanoate <-> (R)-3-Hydroxy-3-methyl-2-oxopentanoate in the cytosol. (S)-2-Aceto-2-hydroxybutanoate:NADP+ oxidoreductase (isomerizing) (EC 1.1.1.86, 5.4.99.3), no gene assigned.
- NADPH + H+ + (R)-3-Hydroxy-3-methyl-2-oxopentanoate -> NADP + 2,3-Dihydroxy-3-methylvalerate in the cytosol. (R)-2,3-Dihydroxy-3-methylpentanoate:NADP+ oxidoreductase (EC 1.1.1.86), no gene assigned.
- 2,3-Dihydroxy-3-methylvalerate -> H2O + 3MOP in the cytosol. (R)-2,3-Dihydroxy-3-methylpentanoate hydro-lyase (EC 4.2.1.9), no gene assigned.

Subsystem: Valine, leucine and isoleucine biosynthesis